# ABC transporters - Leclercia pneumoniae
KEGG pathway lpnu02010
Organism: Leclercia pneumoniae (Prokaryotes > Bacteria > Enterobacteria > Leclercia)
Derived from the reference map by orthology, which does not show that the pathway is active here.
Only part of this genome's gene assignments is listed here.
Class: Environmental Information Processing > Membrane transport

## Interactions and regulation (reference wiring, genes placed by orthology)
  Key: -> activation, -| inhibition, => induced expression, =| repressed expression, --- binding, -+- dissociation, ..> indirect effect, -/- lost interaction, ... state change.
  Sulfate/Thiosulfate is linked to the complex of cysA + cysW + cysT + cysP (relation type not given)
  Orthophosphate is linked to the complex of pstB + pstA + pstC + pstS (relation type not given)
  Nitrate/Nitrite/Cyanate is linked to the complex of KQ929_08535 [nrtC] + ntrB + KQ929_08525 [nrtA] (relation type not given)
  L-Lysine/L-Arginine/L-Ornithine is linked to the complex of argT/KQ929_03585 [argT]/KQ929_10540 [argT] + KQ929_05890 [hisQ] + hisM + hisP (relation type not given)
  L-Glutamine is linked to the complex of glnQ + glnP + glnH (relation type not given)
  Orthophosphoric monoester is linked to the complex of phnC + phnE + phnD (relation type not given)
  L-Histidine is linked to the complex of hisP + KQ929_05890 [hisQ] + hisM + hisJ (relation type not given)
  Taurine is linked to the complex of tauB + tauC + tauA (relation type not given)
  Alkanesulfonate is linked to the complex of ssuB + ssuC + KQ929_13225 [ssuA] (relation type not given)
  L-Arginine is linked to the complex of artP + artQ + artM + artJ (relation type not given)
  L-Glutamate/L-Aspartate is linked to the complex of KQ929_14885 [gltL] + gltJ + gltK + KQ929_14870 [gltI] (relation type not given)
  Spermidine/Putrescine is linked to the complex of potA + potB + potC + potD (relation type not given)
  Thiamine is linked to the complex of thiQ + thiP + thiB (relation type not given)
  Fe3+ is linked to the complex of fbpC/KQ929_10210 [afuC] + KQ929_10200 [afuB]/KQ929_16330 [afuB] + KQ929_10205 [afuA]/KQ929_16325 [afuA] (relation type not given)
  Molybdate is linked to the complex of modF + modC + modB + modA/KQ929_02990 [modA] (relation type not given)
  L-Cystine is linked to the complex of yecC + tcyL + tcyJ (relation type not given)
  L-Amino acid is linked to the complex of KQ929_01715 [aapP] + KQ929_01720 [aapM] + KQ929_01725 [aapQ] + KQ929_01730 [aapJ] (relation type not given)
  Lipoprotein is linked to the complex of lolD + lolE/lolC (relation type not given)
  Putrescine is linked to the complex of potI + potG + potF + potH (relation type not given)
  Lipopolysaccharide is linked to the complex of lptB + lptG + lptF (relation type not given)
  Maltose/Maltodextrin is linked to the complex of malK/KQ929_13015 [malK] + malG + malF + malE (relation type not given)
  Betaine/Choline/L-Proline is linked to the complex of proV + proW + proX (relation type not given)
  Betaine/Choline/L-Proline is linked to the complex of osmV/KQ929_06605 [opuA] + osmY group (osmY, osmW, KQ929_06600 [opuBD], KQ929_06610 [opuBD]) + KQ929_06595 [opuC]/KQ929_10785 [opuC] (relation type not given)
  Galactose oligosaccharide/Cyclomaltodextrin/Maltodextrin is linked to the complex of malK/KQ929_13015 [malK] + KQ929_13000 [ganQ] + KQ929_13005 [ganP] + KQ929_13010 [cycB] (relation type not given)
  L-Valine/L-Leucine/L-Isoleucine is linked to the complex of livF/KQ929_07510 [livF]/KQ929_10140 [livF] + livG/KQ929_07515 [livG]/KQ929_10135 [livG] + livM/KQ929_00915 [livM] + livH/KQ929_07525 [livH]/KQ929_10125 [livH] + livJ group (livJ, livK, KQ929_07530 [livK], KQ929_10145 [livK]) (relation type not given)
  Mannitol/D-Sorbitol is linked to malK/KQ929_13015 [malK] (relation type not given)
  D-Methionine is linked to the complex of metN/KQ929_11440 [metN] + KQ929_11435 [metI]/KQ929_16690 [metI] + metQ/nlpA/KQ929_11430 [metQ] (relation type not given)
  Urea is linked to the complex of urtE/KQ929_14365 [urtE] + urtD + urtC + urtB + urtA (relation type not given)
  Pectate/D-Galacturonate is linked to the complex of KQ929_03635 [togA] + KQ929_03640 [togN] + KQ929_03645 [togM] + KQ929_03630 [togB]/KQ929_19130 [togB] (relation type not given)
  Oligopeptide is linked to the complex of oppF + KQ929_08690 [oppD] + oppC + oppB + oppA/KQ929_09095 [oppA]/KQ929_13085 [oppA] (relation type not given)
  Dipeptide/Heme/5-Aminolevulinate is linked to the complex of dppF + dppD + dppC + dppB + KQ929_10370 [dppA]/KQ929_10505 [dppA]/KQ929_19645 [dppA] (relation type not given)
  alpha,alpha-Trehalose/Maltose is linked to malK/KQ929_13015 [malK] (relation type not given)
  Glutathione is linked to the complex of gsiA + gsiD + gsiC + gsiB (relation type not given)
  Phospholipid is linked to the complex of mlaF + mlaE + mlaC + mlaD + mlaB (relation type not given)
  Vitamin B12 is linked to the complex of btuD + btuC + btuF (relation type not given)
  Coelichelin/Fe-enterobactin is linked to the complex of fepB + fepD + fepC + fepG (relation type not given)
  Fe(III)hydroxamate is linked to the complex of fhuD + fhuB + fhuC (relation type not given)
  Zinc cation is linked to the complex of znuC + znuB + znuA (relation type not given)
  L-Arabinose is linked to the complex of araG + araH + araF (relation type not given)
  Methyl beta-D-galactoside is linked to the complex of mglA + mglC + mglB (relation type not given)
  D-Xylose is linked to the complex of KQ929_19780 [xylG] + KQ929_19785 [xylH] + xylF (relation type not given)
  AI-2/D-Ribose/D-Xylose is linked to the complex of rbsA/KQ929_19050 [rbsA] + rbsC/KQ929_19055 [rbsC] + rbsB/KQ929_19060 [rbsB] (relation type not given)
  D-Galactofuranose is linked to the complex of ytfQ + KQ929_18425 [ytfR] + yjfF/KQ929_18420 [ytfT] (relation type not given)
  D-Rhamnose is linked to the complex of KQ929_21020 [rhaT] + KQ929_21010 [rhaQ] + KQ929_21015 [rhaP] + rhaS (relation type not given)
  AI-2 is linked to the complex of lsrA + KQ929_02565 [lsrD] + lsrC + lsrB (relation type not given)
  sn-Glycerol 3-phosphate is linked to the complex of KQ929_00955 [ugpC] + ugpE + ugpA + ugpB (relation type not given)

## Genes
  livG (KQ929_00920): high-affinity branched-chain amino acid ABC transporter ATP-binding protein LivG [K01995]
  KQ929_07515: ATP-binding cassette domain-containing protein [K01995]
  KQ929_10135: ABC transporter ATP-binding protein [K01995]
  livF (KQ929_00925): high-affinity branched-chain amino acid ABC transporter ATP-binding protein LivF [K01996]
  KQ929_07510: ABC transporter ATP-binding protein [K01996]
  KQ929_10140: ABC transporter ATP-binding protein [K01996]
  livH (KQ929_00910): high-affinity branched-chain amino acid ABC transporter permease LivH [K01997]
  KQ929_07525: branched-chain amino acid ABC transporter permease [K01997]
  KQ929_10125: branched-chain amino acid ABC transporter permease [K01997]
  KQ929_00915: high-affinity branched-chain amino acid ABC transporter permease LivM [K01998]
  livM (KQ929_07520): high-affinity branched-chain amino acid ABC transporter permease LivM [K01998]
  livJ (KQ929_00895): branched chain amino acid ABC transporter substrate-binding protein LivJ [K01999]
  livK (KQ929_00905): high-affinity branched-chain amino acid ABC transporter substrate-binding protein LivK [K01999]
  KQ929_07530: branched-chain amino acid ABC transporter substrate-binding protein [K01999]
  KQ929_10145: branched-chain amino acid ABC transporter substrate-binding protein [K01999]
  proV (KQ929_04415): glycine betaine/L-proline ABC transporter ATP-binding protein ProV [K02000; EC 7.6.2.9]
  proW (KQ929_04410): glycine betaine/L-proline ABC transporter permease ProW [K02001]
  proX (KQ929_04405): glycine betaine/L-proline ABC transporter substrate-binding protein ProX [K02002]
  KQ929_10210: ABC transporter ATP-binding protein [K02010; EC 7.2.2.7]
  fbpC (KQ929_16335): ferric ABC transporter ATP-binding protein [K02010; EC 7.2.2.7]
  KQ929_10200: iron ABC transporter permease [K02011]
  KQ929_16330: iron ABC transporter permease [K02011]
  KQ929_10205: ABC transporter substrate-binding protein [K02012]
  KQ929_16325: ABC transporter substrate-binding protein [K02012]
  modC (KQ929_14445): molybdenum ABC transporter ATP-binding protein ModC [K02017; EC 7.3.2.5]
  modB (KQ929_14450): molybdate ABC transporter permease subunit [K02018]
  KQ929_02990: substrate-binding domain-containing protein [K02020]
  modA (KQ929_14455): molybdate ABC transporter substrate-binding protein [K02020]
  pstB (KQ929_20605): phosphate ABC transporter ATP-binding protein PstB [K02036; EC 7.3.2.1]
  pstC (KQ929_20615): phosphate ABC transporter permease PstC [K02037]
  pstA (KQ929_20610): phosphate ABC transporter permease PstA [K02038]
  pstS (KQ929_20620): phosphate ABC transporter substrate-binding protein PstS [K02040]
  phnC (KQ929_18970): phosphonate ABC transporter ATP-binding protein [K02041; EC 7.3.2.2]
  phnE (KQ929_18980): phosphonate ABC transporter, permease protein PhnE [K02042]
  phnD (KQ929_18975): phosphonate ABC transporter substrate-binding protein [K02044]
  cysA (KQ929_05485): sulfate/thiosulfate ABC transporter ATP-binding protein CysA [K02045; EC 7.3.2.3]
  cysT (KQ929_05475): sulfate/thiosulfate ABC transporter permease CysT [K02046]
  cysW (KQ929_05480): sulfate/thiosulfate ABC transporter permease CysW [K02047]
  cysP (KQ929_05470): thiosulfate/sulfate ABC transporter substrate-binding protein CysP [K02048]
  thiQ (KQ929_17310): thiamine ABC transporter ATP-binding protein ThiQ [K02062; EC 7.6.2.15]
  thiP (KQ929_17305): thiamine/thiamine pyrophosphate ABC transporter permease ThiP [K02063]
  thiB (KQ929_17300): thiamine ABC transporter substrate binding subunit [K02064]
  mlaF (KQ929_02095): phospholipid ABC transporter ATP-binding protein MlaF [K02065]
  mlaE (KQ929_02100): lipid asymmetry maintenance ABC transporter permease subunit MlaE [K02066]
  mlaD (KQ929_02105): outer membrane lipid asymmetry maintenance protein MlaD [K02067]
  KQ929_11440: ATP-binding cassette domain-containing protein [K02071]
  metN (KQ929_16685): methionine ABC transporter ATP-binding protein MetN [K02071]
  KQ929_11435: ABC transporter permease [K02072]
  KQ929_16690: methionine ABC transporter permease MetI [K02072]
  KQ929_11430: methionine ABC transporter substrate-binding protein [K02073]
  metQ (KQ929_16695): methionine ABC transporter substrate-binding lipoprotein MetQ [K02073]
  nlpA (KQ929_20265): lipoprotein NlpA [K02073]
  tcyJ (KQ929_07450): cystine ABC transporter substrate-binding protein [K02424]
  macB (KQ929_13650): macrolide ABC transporter ATP-binding protein/permease MacB [K05685; EC 7.6.2.-]
  modF (KQ929_14470): molybdate ABC transporter ATP-binding protein ModF [K05776]
  ugpB (KQ929_00940): sn-glycerol-3-phosphate ABC transporter substrate-binding protein UgpB [K05813]
  ugpA (KQ929_00945): sn-glycerol-3-phosphate ABC transporter permease UgpA [K05814]
  ugpE (KQ929_00950): sn-glycerol-3-phosphate ABC transporter permease UgpE [K05815]
  KQ929_00955: sn-glycerol-3-phosphate import ATP-binding protein UgpC [K05816; EC 7.6.2.10]
  KQ929_06595: ABC transporter substrate-binding protein [K05845]
  KQ929_10785: glycine betaine ABC transporter substrate-binding protein [K05845]
  KQ929_06600: ABC transporter permease [K05846]
  KQ929_06610: ABC transporter permease [K05846]
  osmY (KQ929_10780): osmoprotectant ABC transporter permease OsmY [K05846]
  osmW (KQ929_10790): osmoprotectant ABC transporter permease OsmW [K05846]
  KQ929_06605: ABC transporter ATP-binding protein [K05847; EC 7.6.2.9]
  osmV (KQ929_10795): osmoprotectant ABC transporter ATP-binding protein OsmV [K05847; EC 7.6.2.9]
  btuC (KQ929_11600): vitamin B12 ABC transporter permease BtuC [K06073]
  btuD (KQ929_11590): vitamin B12 ABC transporter ATP-binding protein BtuD [K06074; EC 7.6.2.8]
  KQ929_06230: multidrug ABC transporter permease/ATP-binding protein [K06159]
  rbsD (KQ929_20725): D-ribose pyranase [K06726; EC 5.4.99.62]
  btuF (KQ929_16880): vitamin B12 ABC transporter substrate-binding protein BtuF [K06858]
  lptB (KQ929_02065): LPS export ABC transporter ATP-binding protein [K06861; EC 7.5.2.5]
  lptF (KQ929_02015): LPS export ABC transporter permease LptF [K07091]
  mlaB (KQ929_02115): lipid asymmetry maintenance protein MlaB [K07122]
  mlaC (KQ929_02110): phospholipid-binding protein MlaC [K07323]
  lolE (KQ929_12400): lipoprotein-releasing ABC transporter permease subunit LolE [K09808]
  lolC (KQ929_12410): lipoprotein-releasing ABC transporter permease subunit LolC [K09808]
  lolD (KQ929_12405): lipoprotein-releasing ABC transporter ATP-binding protein LolD [K09810; EC 7.6.2.-]
  ftsX (KQ929_00880): permease-like cell division protein FtsX [K09811]
  ftsE (KQ929_00875): cell division ATP-binding protein FtsE [K09812]
  znuA (KQ929_07835): zinc ABC transporter substrate-binding protein ZnuA [K09815]
  znuB (KQ929_07825): zinc ABC transporter permease subunit ZnuB [K09816]
  znuC (KQ929_07830): zinc ABC transporter ATP-binding protein ZnuC [K09817; EC 7.2.2.20]
  KQ929_01730: amino acid ABC transporter substrate-binding protein [K09969]
  KQ929_01725: amino acid ABC transporter permease [K09970]
  KQ929_01720: amino acid ABC transporter permease [K09971]
  KQ929_01715: amino acid ABC transporter ATP-binding protein [K09972; EC 7.4.2.1]
  artJ (KQ929_13835): ABC transporter substrate-binding protein ArtJ [K09996]
  artJ (KQ929_13820): arginine ABC transporter substrate-binding protein [K09997]
  artM (KQ929_13830): arginine ABC transporter permease ArtM [K09998]
  artQ (KQ929_13825): arginine ABC transporter permease ArtQ [K09999]
  artP (KQ929_13815): arginine ABC transporter ATP-binding protein ArtP [K10000; EC 7.4.2.1]
  KQ929_14870: amino acid ABC transporter substrate-binding protein [K10001]
  gltK (KQ929_14880): glutamate/aspartate ABC transporter permease GltK [K10002]
  gltJ (KQ929_14875): glutamate/aspartate ABC transporter permease GltJ [K10003]
  KQ929_14885: amino acid ABC transporter ATP-binding protein [K10004; EC 7.4.2.1]
  tcyL (KQ929_07460): cystine ABC transporter permease [K10009]
  yecC (KQ929_07465): L-cystine ABC transporter ATP-binding protein YecC [K10010; EC 7.4.2.1]
  KQ929_03585: ABC transporter substrate-binding protein [K10013]
  argT (KQ929_05880): lysine/arginine/ornithine ABC transporter substrate-binding protein ArgT [K10013]
  KQ929_10540: ABC transporter substrate-binding protein [K10013]
  hisJ (KQ929_05885): histidine ABC transporter substrate-binding protein HisJ [K10014]
  hisM (KQ929_05895): histidine ABC transporter permease HisM [K10015]
  KQ929_05890: histidine ABC transporter permease HisQ [K10016]
  hisP (KQ929_05900): histidine ABC transporter ATP-binding protein HisP [K10017; EC 7.4.2.1]
  glnH (KQ929_14180): glutamine ABC transporter substrate-binding protein GlnH [K10036]
  glnP (KQ929_14185): glutamine ABC transporter permease GlnP [K10037]
  glnQ (KQ929_14190): glutamine ABC transporter ATP-binding protein GlnQ [K10038; EC 7.4.2.1]
  malE (KQ929_19310): maltose/maltodextrin ABC transporter substrate-binding protein MalE [K10108]
  malF (KQ929_19315): maltose ABC transporter permease MalF [K10109]
  malG (KQ929_19320): maltose ABC transporter permease MalG [K10110]
  KQ929_13015: ABC transporter ATP-binding protein [K10111; EC 7.5.2.-]
  malK (KQ929_19305): maltose/maltodextrin ABC transporter ATP-binding protein MalK [K10111; EC 7.5.2.-]
  KQ929_03630: ABC transporter substrate-binding protein [K10192]
  KQ929_19130: ABC transporter substrate-binding protein [K10192]
  KQ929_03645: sugar ABC transporter permease [K10193]
  KQ929_03640: carbohydrate ABC transporter permease [K10194]
  KQ929_03635: ABC transporter ATP-binding protein [K10195]
  KQ929_19060: ABC transporter substrate-binding protein [K10439]
  rbsB (KQ929_20740): ribose ABC transporter substrate-binding protein RbsB [K10439]
  KQ929_19055: ribose ABC transporter permease [K10440]
  rbsC (KQ929_20735): ribose ABC transporter permease [K10440]
  KQ929_19050: sugar ABC transporter ATP-binding protein [K10441; EC 7.5.2.7]
  rbsA (KQ929_20730): ribose ABC transporter ATP-binding protein RbsA [K10441; EC 7.5.2.7]
  araF (KQ929_07605): arabinose ABC transporter substrate-binding protein AraF [K10537]
  araH (KQ929_07615): arabinose ABC transporter permease AraH [K10538]
  araG (KQ929_07610): L-arabinose ABC transporter ATP-binding protein AraG [K10539; EC 7.5.2.12]
  mglB (KQ929_06455): galactose/glucose ABC transporter substrate-binding protein MglB [K10540]
  mglC (KQ929_06465): galactose/methyl galactoside ABC transporter permease MglC [K10541]
  mglA (KQ929_06460): galactose/methyl galactoside ABC transporter ATP-binding protein MglA [K10542; EC 7.5.2.11]
  xylF (KQ929_19775): D-xylose ABC transporter substrate-binding protein [K10543]
  KQ929_19785: sugar ABC transporter permease [K10544]
  KQ929_19780: xylose ABC transporter ATP-binding protein [K10545; EC 7.5.2.10]
  lsrB (KQ929_02570): autoinducer 2 ABC transporter substrate-binding protein LsrB [K10555]
  lsrC (KQ929_02560): autoinducer 2 ABC transporter permease LsrC [K10556]
  KQ929_02565: autoinducer 2 import system permease LsrD [K10557]
  lsrA (KQ929_02555): autoinducer 2 ABC transporter ATP-binding protein LsrA [K10558]
  rhaS (KQ929_21025): rhamnose ABC transporter substrate-binding protein [K10559]
  KQ929_21015: ABC transporter permease [K10560]
  KQ929_21010: ABC transporter permease [K10561]
  KQ929_21020: sugar ABC transporter ATP-binding protein [K10562; EC 7.5.2.-]
  KQ929_18425: sugar ABC transporter ATP-binding protein [K10820; EC 7.5.2.9]
  oppF (KQ929_08695): murein tripeptide/oligopeptide ABC transporter ATP-binding protein OppF [K10823]
  fhuC (KQ929_16915): Fe3+-hydroxamate ABC transporter ATP-binding protein FhuC [K10829; EC 7.2.2.16]
  tauB (KQ929_16300): taurine ABC transporter ATP-binding subunit [K10831; EC 7.6.2.7]
  potD (KQ929_12385): spermidine/putrescine ABC transporter substrate-binding protein PotD [K11069]
  potC (KQ929_12380): spermidine/putrescine ABC transporter permease PotC [K11070]
  potB (KQ929_12375): spermidine/putrescine ABC transporter permease PotB [K11071]
  potA (KQ929_12370): spermidine/putrescine ABC transporter ATP-binding protein PotA [K11072; EC 7.6.2.11]
  potF (KQ929_13875): spermidine/putrescine ABC transporter substrate-binding protein PotF [K11073]
  potI (KQ929_13860): putrescine ABC transporter permease PotI [K11074]
  potH (KQ929_13865): putrescine ABC transporter permease PotH [K11075]
  potG (KQ929_13870): putrescine ABC transporter ATP-binding subunit PotG [K11076; EC 7.6.2.16]
  msbA (KQ929_13490): lipid A ABC transporter ATP-binding protein/permease MsbA [K11085; EC 7.5.2.6]
  lptG (KQ929_02020): LPS export ABC transporter permease LptG [K11720]
  urtA (KQ929_09525): urea ABC transporter substrate-binding protein [K11959]
  urtB (KQ929_09530): urea ABC transporter permease subunit UrtB [K11960]
  urtC (KQ929_09535): urea ABC transporter permease subunit UrtC [K11961]
  urtD (KQ929_09540): urea ABC transporter ATP-binding protein UrtD [K11962]
  urtE (KQ929_09545): urea ABC transporter ATP-binding subunit UrtE [K11963]
  KQ929_14365: ATP-binding cassette domain-containing protein [K11963]
  KQ929_10370: ABC transporter substrate-binding protein [K12368]
  KQ929_10505: ABC transporter substrate-binding protein [K12368]
  KQ929_19645: ABC transporter substrate-binding protein [K12368]
  dppB (KQ929_19640): dipeptide ABC transporter permease DppB [K12369]
  dppC (KQ929_19635): dipeptide ABC transporter permease DppC [K12370]
  dppD (KQ929_19630): dipeptide ABC transporter ATP-binding protein [K12371]
  dppF (KQ929_19625): dipeptide ABC transporter ATP-binding subunit DppF [K12372]
  gsiB (KQ929_14035): glutathione ABC transporter substrate-binding protein GsiB [K13889]
  gsiC (KQ929_14030): glutathione ABC transporter permease GsiC [K13890]
  gsiD (KQ929_14025): glutathione ABC transporter permease GsiD [K13891]
  gsiA (KQ929_14040): glutathione ABC transporter ATP-binding protein GsiA [K13892]
  KQ929_06325: extracellular solute-binding protein [K13893]
  KQ929_06320: microcin C ABC transporter permease YejB [K13894]
  KQ929_06315: ABC transporter permease [K13895]
  yejF (KQ929_06310): microcin C ABC transporter ATP-binding protein YejF [K13896]
  tauA (KQ929_16305): taurine ABC transporter substrate-binding protein [K15551]
  tauC (KQ929_16295): taurine ABC transporter permease TauC [K15552]
  KQ929_13225: sulfonate ABC transporter substrate-binding protein [K15553]
  ssuC (KQ929_13235): aliphatic sulfonate ABC transporter permease SsuC [K15554]
  ssuB (KQ929_13240): aliphatic sulfonates ABC transporter ATP-binding protein [K15555; EC 7.6.2.14]
  KQ929_08525: ABC transporter substrate-binding protein [K15576]
  ntrB (KQ929_08530): nitrate ABC transporter permease [K15577]
  KQ929_08535: ABC transporter ATP-binding protein [K15578; EC 7.3.2.4]
  oppA (KQ929_08675): oligopeptide ABC transporter substrate-binding protein OppA [K15580]
  KQ929_09095: peptide ABC transporter substrate-binding protein [K15580]
  KQ929_13085: oligopeptide ABC transporter substrate-binding protein OppA [K15580]
  oppB (KQ929_08680): oligopeptide ABC transporter permease OppB [K15581]
  oppC (KQ929_08685): oligopeptide ABC transporter permease OppC [K15582]
  KQ929_08690: ABC transporter ATP-binding protein [K15583]
  KQ929_13010: extracellular solute-binding protein [K15770]
  KQ929_13005: sugar ABC transporter permease [K15771]
  KQ929_13000: sugar ABC transporter permease [K15772]
  cydC (KQ929_13615): cysteine/glutathione ABC transporter ATP-binding protein/permease CydC [K16012]
  cydD (KQ929_13610): cysteine/glutathione ABC transporter permease/ATP-binding protein CydD [K16013]
  KQ929_15880: SmdA family multidrug ABC transporter permease/ATP-binding protein [K18889]
  KQ929_15875: SmdB family multidrug efflux ABC transporter permease/ATP-binding protein [K18890]
  sapA (KQ929_09035): peptide ABC transporter substrate-binding protein SapA [K19226]
  sapB (KQ929_09030): putrescine ABC transporter permease SapB [K19227]
  sapC (KQ929_09025): peptide ABC transporter permease SapC [K19228]
  sapD (KQ929_09020): peptide ABC transporter ATP-binding protein SapD [K19229]
  sapF (KQ929_09015): peptide ABC transporter ATP-binding protein SapF [K19230]
  KQ929_21090: sulfate ABC transporter substrate-binding protein [K23163]
  fepB (KQ929_15155): Fe2+-enterobactin ABC transporter substrate-binding protein [K23185]
  fepD (KQ929_15165): Fe(3+)-siderophore ABC transporter permease [K23186]
  fepG (KQ929_15170): iron-enterobactin ABC transporter permease [K23187]
  fepC (KQ929_15175): iron-enterobactin ABC transporter ATP-binding protein [K23188; EC 7.2.2.17, 7.2.2.-]
  fhuD (KQ929_16910): Fe(3+)-hydroxamate ABC transporter substrate-binding protein FhuD [K23227]
  fhuB (KQ929_16905): Fe(3+)-hydroxamate ABC transporter permease FhuB [K23228]
  ytfQ (KQ929_18430): galactofuranose ABC transporter substrate-binding protein YtfQ [K23508]
  yjfF (KQ929_18415): sugar ABC transporter permease YjfF [K23509]
  KQ929_18420: ABC transporter permease [K23509]
